Organism: Pycnococcus provasolii. Proteins placed by automatic annotation (unreviewed entries).

Member: trehalose-phosphatase (EC 3.1.3.12). Genes: PPROV_000744600 (A0A830HUW9)
  alpha,alpha-trehalose 6-phosphate + H2O = alpha,alpha-trehalose + phosphate [RHEA:23420]

Pathway: trehalose biosynthesis (glycan biosynthesis) in Pycnococcus provasolii.
